Organism: Besnoitia besnoiti. Proteins placed by automatic annotation (unreviewed entries).

Sub-pathway: succinate from succinyl-CoA (ligase route)
Step 1 of 1: succinate--CoA ligase (ADP-forming) (EC 6.2.1.5). Genes: BESB_019840 (A0A2A9M8M5), BESB_070350 (A0A2A9MDY0)
  succinate + ATP + CoA = succinyl-CoA + ADP + phosphate [RHEA:17661]

Sub-pathway: fumarate from succinate (eukaryal route)
Step 1 of 1: succinate dehydrogenase (EC 1.3.5.1). Genes: BESB_034720 (A0A2A9MII1), BESB_034400 (A0A2A9MN09)
  a quinone + succinate = fumarate + a quinol [RHEA:40523]

Not placed at a step:
Other members. Genes: BESB_021400 (A0A2A9M2N2)

Pathway: tricarboxylic acid cycle (carbohydrate metabolism) in Besnoitia besnoiti.
